# RNA biosynthesis > transcriptional regulation > B3  transcription factor superfamily > transcription factor (LAV-ABI3)

Organism: Lactuca sativa
Source: MapMan bin assignment (PLAZA 5.0)

Genes assigned to this bin (3):
- Lsat_1_v5_gn_0_34560
- Lsat_1_v5_gn_2_94561
- Lsat_1_v5_gn_9_12961

Identifier: 15.5.5.5
Parent bin: RNA biosynthesis > transcriptional regulation > B3  transcription factor superfamily
